Organism: Polarella glacialis. Proteins placed by automatic annotation (unreviewed entries).

Sub-pathway: sulfite from sulfate
Step 2 of 3: adenylyl-sulfate kinase (EC 2.7.1.25). Genes: PGLA1383_LOCUS34523 (A0A813FR58)
  adenosine 5'-phosphosulfate + ATP = 3'-phosphoadenylyl sulfate + ADP + H(+) [RHEA:24152]

Pathway: hydrogen sulfide biosynthesis (sulfur metabolism) in Polarella glacialis.
